One subsystem of pAo_RIB40 (panAsp-GEM), a genome-scale metabolic model of Aspergillus oryzae: 48 reactions and 8 genes.

1. D-Glucose plasma membrane transport
   D-glucose [extracellular] → D-glucose [cytoplasm]

2. MFS monosaccharide transporter
   alpha-D-glucose [extracellular] → alpha-D-glucose [cytoplasm]
   Genes: cluster_1918 or cluster_2292 or cluster_7223

3. MFS monosaccharide transporter
   beta-D-glucose [extracellular] → beta-D-glucose [cytoplasm]
   Genes: cluster_1918 or cluster_2292 or cluster_7223

4. MFS monosaccharide transporter
   D-galactose [extracellular] → D-galactose [cytoplasm]
   Genes: cluster_1918 or cluster_2292 or cluster_7223

5. MFS monosaccharide transporter
   D-fructose [extracellular] → D-fructose [cytoplasm]
   Genes: cluster_1918 or cluster_2292 or cluster_7223

6. MFS monosaccharide transporter
   D-mannose [extracellular] → D-mannose [cytoplasm]
   Genes: cluster_1918 or cluster_2292 or cluster_7223

7. Maltase permease
   maltose [extracellular] → maltose [cytoplasm]
   Genes: cluster_2373 or cluster_5761 or cluster_7115

8. Myo-inositol transporter
   myo-inositol [extracellular] → myo-inositol [cytoplasm]
   Genes: cluster_2430 or cluster_7098

9. Melibiose plasma membrane transport
   melibiose [extracellular] → melibiose [cytoplasm]

10. Trehalose plasma membrane transport
   alpha,alpha-trehalose [extracellular] ⇌ alpha,alpha-trehalose [cytoplasm]

11. Ribose plasma membrane transport
   D-ribose [extracellular] → D-ribose [cytoplasm]

12. Mannitol plasma membrane transport
   D-mannitol [extracellular] ⇌ D-mannitol [cytoplasm]

13. Sorbitol plasma membrane transport
   D-sorbitol [extracellular] ⇌ D-sorbitol [cytoplasm]

14. N-acetylglucosamine plasma membrane transport
   N-acetyl-D-glucosamine [extracellular] → N-acetyl-D-glucosamine [cytoplasm]

15. Sorbose plasma membrane transport
   L-sorbose [extracellular] → L-sorbose [cytoplasm]

16. Arabinose plasma membrane transport
   D-arabinose [extracellular] → D-arabinose [cytoplasm]

17. L-arabinose plasma membrane transport
   L-arabinose [extracellular] → L-arabinose [cytoplasm]

18. Glycerol plasma membrane transport
   glycerol [extracellular] ⇌ glycerol [cytoplasm]

19. D-Ribulose plasma membrane transport
   D-ribulose [extracellular] → D-ribulose [cytoplasm]

20. D-Xylose plasma membrane transport
   D-xylose [extracellular] → D-xylose [cytoplasm]

21. D-Xylulose plasma membrane transport
   D-xylulose [extracellular] → D-xylulose [cytoplasm]

22. L-Xylulose plasma membrane transport
   L-xylulose [extracellular] → L-xylulose [cytoplasm]

23. D-Arabitol plasma membrane transport
   D-arabinitol [extracellular] ⇌ D-arabinitol [cytoplasm]

24. Xylitol plasma membrane transport
   xylitol [extracellular] ⇌ xylitol [cytoplasm]

25. Lactose plasma membrane transport
   lactose [extracellular] → lactose [cytoplasm]

26. D-Gluconate plasma membrane transport
   D-gluconate [extracellular] ⇌ D-gluconate [cytoplasm]

27. Tartrate plasma membrane transport
   tartrate [extracellular] ⇌ tartrate [cytoplasm]

28. Propanoate plasma membrane transport
   propionate [extracellular] ⇌ propionate [cytoplasm]

29. L-Ribulose plasma membrane transport
   L-ribulose [extracellular] → L-ribulose [cytoplasm]

30. Tagatose plasma membrane transport
   tagatose [extracellular] → tagatose [cytoplasm]

31. D-Galactonate plasma membrane transport
   D-galactonate [extracellular] ⇌ D-galactonate [cytoplasm]

32. D-Glucono-1,5-lactone plasma membrane transport
   D-glucono-1,5-lactone [extracellular] ⇌ D-glucono-1,5-lactone [cytoplasm]

33. Galactitol plasma membrane transport
   galactitol [extracellular] ⇌ galactitol [cytoplasm]

34. FMN plasma membrane transport
   FMN [extracellular] ⇌ FMN [cytoplasm]

35. Riboflavin plasma membrane transport
   riboflavin [extracellular] ⇌ riboflavin [cytoplasm]

36. L-Dopa plasma membrane transport
   L-dopa [extracellular] ⇌ L-dopa [cytoplasm]

37. Dopaquinone plasma membrane transport
   L-dopaquinone [extracellular] ⇌ L-dopaquinone [cytoplasm]

38. D-Galacturonate plasma membrane transport
   D-galacturonate [extracellular] ⇌ D-galacturonate [cytoplasm]

39. Hydrogen peroxide plasma membrane transport
   hydrogen peroxide [extracellular] ⇌ hydrogen peroxide [cytoplasm]

40. 1,3-beta-D-Glucan plasma membrane transport
   1,3-beta-D-glucan [extracellular] ⇌ 1,3-beta-D-glucan [cytoplasm]

41. Chitobiose plasma membrane transport
   chitobiose [extracellular] → chitobiose [cytoplasm]

42. Chitosan plasma membrane transport
   chitosan [extracellular] → chitosan [cytoplasm]

43. Chitin plasma membrane transport
   chitin [extracellular] ⇌ chitin [cytoplasm]

44. Cellobiose plasma membrane transport
   cellobiose [extracellular] ⇌ cellobiose [cytoplasm]

45. Glycogen plasma membrane transport
   glycogen [extracellular] → glycogen [cytoplasm]

46. Starch plasma membrane transport
   starch [extracellular] → starch [cytoplasm]

47. Mannan plasma membrane transport
   mannans [extracellular] → mannans [cytoplasm]

48. Xylan plasma membrane transport
   xylans [extracellular] → xylans [cytoplasm]

Genes: cluster_1918, cluster_2292, cluster_7223, cluster_2373, cluster_5761, cluster_7115, cluster_2430, cluster_7098

Subsystem: Transport, plasma membrane (Carbohydrates)